Pedobacter_sp__Leaf194_SEED_model (roschlec/phdproject): Fructose and mannose metabolism
Organism: Pedobacter sp. Leaf194
10 reactions and 11 genes.
The model file names no subsystems; reactions are grouped by the subsystem or pathway that their identifiers have in BiGG, VMH, KEGG or MetaCyc, so a group may be only a fragment of its pathway.

- ATP + D-fructose-1-phosphate <-> ADP + H+ + D-fructose-1,6-bisphosphate in the cytosol_0. ATP:D-fructose-1-phosphate 6-phosphotransferase (EC 2.7.1.56), encoded by fig|1736297.5.peg.4191.
- D-fructose-1-phosphate <-> Glycerone-phosphate + D-Glyceraldehyde in the cytosol_0. D-Fructose 1-phosphate D-glyceraldehyde-3-phosphate-lyase (EC 4.1.2.13), encoded by fig|1736297.5.peg.2162.
- L-Rhamnulose 1-phosphate <-> Glycerone-phosphate + L-Lactaldehyde in the cytosol_0. L-Rhamnulose-1-phosphate lactaldehyde-lyase (EC 4.1.2.19), encoded by fig|1736297.5.peg.2307 and fig|1736297.5.peg.2307.
- ATP + D-Glyceraldehyde <-> ADP + H+ + Glyceraldehyde3-phosphate in the cytosol_0. ATP:D-glyceraldehyde 3-phosphotransferase (EC 2.7.1.28), encoded by fig|1736297.5.peg.169.
- NADP + GDP-L-fucose <-> NADPH + H+ + GDP-4-dehydro-D-rhamnose in the cytosol_0. GDP-L-fucose:NADP+ 4-oxidoreductase (3,5-epimerizing) (EC 1.1.1.271), encoded by fig|1736297.5.peg.3449.
- NAD + Sorbitol <-> NADH + H+ + D-Fructose in the cytosol_0. D-Glucitol:NAD+ 2-oxidoreductase (EC 1.1.1.124, 1.1.1.138, 1.1.1.14), encoded by fig|1736297.5.peg.2315.
- L-Rhamnose <-> L-Rhamnulose in the cytosol_0. L-Rhamnose ketol-isomerase (EC 5.3.1.14), encoded by fig|1736297.5.peg.2306 or fig|1736297.5.peg.2306.
- D-mannose-6-phosphate <-> D-Mannose1-phosphate in the cytosol_0. D-Mannose 6-phosphate 1,6-phosphomutase (EC 5.4.2.8), encoded by fig|1736297.5.peg.2172.
- GDP + D-Mannose1-phosphate <-> Phosphate + GDP-mannose in the cytosol_0. GDP:D-mannose-1-phosphate guanylyltransferase (EC 2.7.7.22), encoded by (fig|1736297.5.peg.3685 or fig|1736297.5.peg.1264) or (fig|1736297.5.peg.1264 or fig|1736297.5.peg.3685).
- GDP-mannose -> H2O + GDP-4-dehydro-D-rhamnose in the cytosol_0. GDP mannose 4 6 hydro lyase GDP 4 dehydro 6 deoxy D mannose forming (EC 4.2.1.47), encoded by fig|1736297.5.peg.1640.